Cobalamine/B12 biosynthesis in Rhodovastum atsumiense G2-11

Genome GCF_937425535.1 (Alphaproteobacteria); 19 of 24 orthologous groups present.

- CysG, Uroporphyrinogen-III C-methyltransferase (COG0007; EC 2.1.1.107): NBY65_RS11755 (WP_150040057.1, 242 aa), NBY65_RS25515 (WP_150041234.1, 269 aa), NBY65_RS28860 (WP_150042403.1, 298 aa)
- CobF, Precorrin-2 methylase (COG2243; EC 2.1.1.130): NBY65_RS11550 (WP_150040094.1, 256 aa), NBY65_RS11725 (WP_150040063.1, 251 aa)
- CobJ, Precorrin-3B methylase (COG1010; EC 2.1.1.131): NBY65_RS11895 (WP_275266308.1, 262 aa)
- CobM, Precorrin-4 methylase (COG2875; EC 2.1.1.133;EC 2.1.1.271): NBY65_RS11730 (WP_150040062.1, 262 aa)
- CobK, Precorrin-6x reductase (COG2099; EC 1.3.1.54): NBY65_RS11810 (WP_150040047.1, 258 aa)
- CobL, Precorrin-6B methylase 1 (COG2241; EC 2.1.1.132): NBY65_RS11910 (WP_150041452.1, 401 aa)
- CobL, Precorrin-6B methylase 2 (COG2242; EC 2.1.1.132): NBY65_RS11910 (WP_150041452.1, 401 aa)
- CobH, Precorrin-8X methylmutase CbiC/CobH (COG2082; EC 5.4.99.61): NBY65_RS11905 (WP_150041451.1, 208 aa)
- CobB, Cobyrinic acid a,c-diamide synthase (COG1797; EC 6.3.5.9;EC6.3.5.11): NBY65_RS11785 (WP_150040051.1, 489 aa)
- CobN, Cobalamin biosynthesis protein CobN, Mg-chelatase (COG1429; EC 6.6.1.2): NBY65_RS11315 (WP_150040134.1, 1213 aa), NBY65_RS11735 (WP_150040061.1, 1127 aa)
- CobT2, Cobalamin biosynthesis cobaltochelatase CobT subunit (COG4547; EC 6.6.1.2): NBY65_RS22805 (WP_150041539.1, 626 aa)
- BtuR, ATP:corrinoid adenosyltransferase (COG2109; EC 2.5.1.17): NBY65_RS11750 (WP_150040058.1, 208 aa)
- PduO, Cob(II)alamin adenosyltransferase (COG2096; EC 2.5.1.17): NBY65_RS24325 (WP_150041641.1, 191 aa), NBY65_RS28305 (WP_150045678.1, 186 aa)
- CobQ, Cobyric acid synthase (COG1492; EC 6.3.5.10): NBY65_RS10160 (WP_250265654.1, 484 aa), NBY65_RS24340 (WP_150041644.1, 516 aa)
- CbiB, Cobalamin biosynthesis protein CobD/CbiB (COG1270; EC 6.3.1.10): NBY65_RS11795 (WP_150040049.1, 295 aa)
- CobU, Adenosyl cobinamide kinase/adenosyl cobinamide phosphate guanylyltransferase (COG2087; EC 2.7.7.62;EC 2.7.1.156): NBY65_RS11760 (WP_150040056.1, 172 aa)
- CobS, Cobalamin synthase CobS (adenosylcobinamide-GDP ribazoletransferase) (COG0368; EC 2.7.8.26): NBY65_RS10150 (WP_203330569.1, 251 aa), NBY65_RS24330 (WP_150041642.1, 249 aa)
- CbiG, Cobalt-precorrin 5A hydrolase (COG2073; EC 3.7.1.12): NBY65_RS11800 (WP_150040048.1, 227 aa)
- CobT, NaMN:DMB phosphoribosyltransferase (COG2038; EC 2.4.2.21): NBY65_RS10155 (WP_150042370.1, 357 aa), NBY65_RS24335 (WP_150041643.1, 364 aa)
Not found in this genome: CobY (COG2266), CbiK (COG4822), SirB (COG2138), CbiD (COG1903), CbiZ (COG1865)
